Organism: Rattus norvegicus (translated from human by orthology)
Evidence: text mining, prediction, high-throughput screens or automatic expansion of pathway diagrams; not curated as such by hand

Text-mined or predicted regulation:
Transcription factors without a cited paper, each regulates transcription of [this gene product]: A0A8I5ZMQ8, Egr1, Ets1, Fos [PAZAR, DoRothEA confidence D]; Myc [RegNetwork, TRED, DoRothEA confidence D]; Srebf1 [ARACNe-GTEx, HOCOMOCO, JASPAR, ReMap, DoRothEA confidence B]; Zeb1 [ENCODE-proximal]

Target: Arfip2
Identifier: Q6AY65
Protein name: Arfaptin-2